Chorismate biosynthesis in Blastochloris viridis

Class: Metabolic intermediate biosynthesis. Proteins placed by automatic annotation (unreviewed entries).

Sub-pathway: chorismate from D-erythrose 4-phosphate and phosphoenolpyruvate
Step 2 of 7: 3-dehydroquinate synthase (EC 4.2.3.4). Genes: aroB_1 (BVIRIDIS_30450, A0A0N7IU15)
  7-phospho-2-dehydro-3-deoxy-D-arabino-heptonate = 3-dehydroquinate + phosphate [RHEA:21968]
Step 3 of 7: 3-dehydroquinate dehydratase (EC 4.2.1.10). Genes: aroQ_1 (BVIRIDIS_24030, A0A0P0JN15)
  3-dehydroquinate = 3-dehydroshikimate + H2O [RHEA:21096]
Step 4 of 7: shikimate dehydrogenase (NADP(+)) (EC 1.1.1.25). Genes: aroE (BVIRIDIS_27290, A0A0H5BF55)
  shikimate + NADP(+) = 3-dehydroshikimate + NADPH + H(+) [RHEA:17737]
Step 5 of 7: shikimate kinase (EC 2.7.1.71). Genes: aroK_1 (BVIRIDIS_30460, A0A0H5B8U6)
  shikimate + ATP = 3-phosphoshikimate + ADP + H(+) [RHEA:13121]
Step 6 of 7: 3-phosphoshikimate 1-carboxyvinyltransferase (EC 2.5.1.19). Genes: aroA (BVIRIDIS_22500, A0A0H5BEH3)
  3-phosphoshikimate + phosphoenolpyruvate = 5-O-(1-carboxyvinyl)-3-phosphoshikimate + phosphate [RHEA:21256]
Step 7 of 7: chorismate synthase (EC 4.2.3.5). Genes: aroC (BVIRIDIS_14050, A0A0S4Q4I8)
  5-O-(1-carboxyvinyl)-3-phosphoshikimate = chorismate + phosphate [RHEA:21020]
